Organism: Pisum sativum
Source: MapMan bin assignment (PLAZA 5.0)

Genes assigned to this bin (3):
- Psat5g129760
- Psat5g129800
- Psat5g257440

MapMan bin: Protein biosynthesis > ribosome biogenesis > large ribosomal subunit (LSU) > LSU proteome > component RPL10a
Identifier: 17.1.2.1.10
Parent bin: Protein biosynthesis > ribosome biogenesis > large ribosomal subunit (LSU) > LSU proteome
